Starch biosynthesis in Setaria italica

Class: Glycan biosynthesis. Proteins placed by automatic annotation (unreviewed entries).

Member: glucose-1-phosphate adenylyltransferase (EC 2.7.7.27). Genes: LOC101768017 (K3XGL9), LOC101759783 (K3YH56), LOC101765110 (K3Z5F3), LOC101755337 (K3ZSG5), SETIT_030089mg (K3ZU08), LOC101770526 (K4A7B2)
  alpha-D-glucose 1-phosphate + ATP + H(+) = ADP-alpha-D-glucose + diphosphate [RHEA:12120]
Member: NDP-glucose--starch glucosyltransferase (EC 2.4.1.242). Genes: WAXY (K3XVZ5), LOC101786779 (K3ZRM7), waxy (Q8L699)
  an NDP-alpha-D-glucose + [(1->4)-alpha-D-glucosyl](n) = [(1->4)-alpha-D-glucosyl](n+1) + a ribonucleoside 5'-diphosphate + H(+) [RHEA:15873]
Member: starch synthase (EC 2.4.1.21). Genes: LOC101763655 (K3XVE3), SETIT_006020mg (K3XVR2), LOC101758779 (K3XVT0), LOC101774804 (K3Y4S6), SETIT_013121mg (K3YFV3), SETIT_015393mg (K3YMB4), SETIT_016436mg (K3YQ94), LOC101785561 (K3YQE9), LOC101781445 (K3Z3N0), SETIT_034299mg (K4A5Z5), A0A368PST0
  [(1->4)-alpha-D-glucosyl](n) + ADP-alpha-D-glucose = [(1->4)-alpha-D-glucosyl](n+1) + ADP + H(+) [RHEA:18189]
Other members. Genes: SETIT_005911mg (K3XVF4), LOC101755745 (K3Y524), SETIT_016350mg (K3YQ08)
